Organism: Tripterygium wilfordii
Source: MapMan bin assignment (PLAZA 5.0)

Genes assigned to this bin (5):
TWI12G0142 TWI36G1225 TWI56G0776 TWI56G1228 TWI81G0442

MapMan bin: Cellular respiration > oxidative phosphorylation > cytochrome c oxidase complex > core components > component COX6b
Identifier: 2.4.5.1.7
Parent bin: Cellular respiration > oxidative phosphorylation > cytochrome c oxidase complex > core components
